Vitamin B6 metabolism in Treponema denticola AL 2
Subsystem of AGORA2 Treponema denticola AL 2, a genome-scale metabolic model of Treponema denticola AL 2, version 2.01. It holds 3 reactions and 4 genes.

1. 4-Hydroxy-L-threonine synthase (4HTHRS), EC 4.2.3.1
   H2O + O-Phospho-4-hydroxy-L-threonine → 4-Hydroxy-L-threonine + phosphate  (cytosol)
   Genes: HMPREF9730_RS11260 or HMPREF9730_RS08760

2. Erythrose 4-phosphate dehydrogenase (E4PD), EC 1.2.1.72
   D-Erythrose 4-phosphate + H2O + NAD+ ⇌ 4-Phospho-D-erythronate + 2 H+ + NADH  (cytosol)
   Genes: HMPREF9730_RS01545

3. Pyridoxine biosynthesis glutamine amidotransferase (PLPS), EC 2.4.2.-
   Glyceraldehyde 3-phosphate + L-glutamine + D-ribulose 5-phosphate(2-) → L-glutamate + 3 H2O + H+ + phosphate + Pyridoxal 5-phosphate  (cytosol)
   Genes: HMPREF9730_RS06095